Pathway: DNA replication - Salmo salar (Atlantic salmon)
KEGG pathway sasa03030
Organism: Salmo salar (Atlantic salmon) (Eukaryotes > Animals > Fishes > other Teleostei)
The steps and any description are KEGG's general ones. This genome's genes are matched to them by orthology.
Class: Genetic Information Processing > Replication and repair

[Genes]
- mcm5 (100194792): MCM5 minichromosome maintenance deficient 5 (S. cerevisiae) [K02209; EC 5.6.2.3]
- 106601305: DNA replication licensing factor mcm5-like [K02209; EC 5.6.2.3]
- MCM5 (106607002): DNA replication licensing factor mcm5-like [K02209; EC 5.6.2.3]
- 106607055: DNA replication licensing factor mcm5-like [K02209; EC 5.6.2.3]
- mcm7 (100380635): minichromosome maintenance complex component 7 [K02210; EC 5.6.2.3]
- mcm4 (100380456): minichromosome maintenance complex component 4 [K02212; EC 5.6.2.3]
- 106569128: DNA replication licensing factor mcm4-like [K02212; EC 5.6.2.3]
- pola1 (106578449): DNA polymerase alpha 1, catalytic subunit [K02320; EC 2.7.7.7]
- pola2 (100195123): DNA polymerase alpha subunit B [K02321]
- pole (106580112): DNA polymerase epsilon, catalytic subunit [K02324; EC 2.7.7.7]
- pole2 (106610881): DNA polymerase epsilon 2, accessory subunit [K02325; EC 2.7.7.7]
- pole3 (100286640): DNA polymerase epsilon 3, accessory subunit [K02326; EC 2.7.7.7]
- pold1 (100380397): DNA polymerase delta catalytic subunit [K02327; EC 2.7.7.7]
- 106601920: DNA polymerase delta catalytic subunit-like [K02327; EC 2.7.7.7]
- 106606382: DNA polymerase delta catalytic subunit-like [K02327; EC 2.7.7.7]
- pold2 (100217344): DNA polymerase delta 2, accessory subunit [K02328]
- mcm2 (100380341): MCM2 minichromosome maintenance deficient 2, mitotin (S. cerevisiae) [K02540; EC 5.6.2.3]
- mcm2 (106583719): DNA replication licensing factor mcm2 [K02540; EC 5.6.2.3]
- mcm3 (100195151): minichromosome maintenance complex component 3 [K02541; EC 5.6.2.3]
- mcm3l (106560381): maternal DNA replication licensing factor mcm3-like [K02541; EC 5.6.2.3]
- mc6zb (100380467): Zygotic DNA replication licensing factor mcm6-B [K02542; EC 5.6.2.3]
- mcm6l (106569286): maternal DNA replication licensing factor mcm6-like [K02542; EC 5.6.2.3]
- mcm6 (106569474): zygotic DNA replication licensing factor mcm6-B-like [K02542; EC 5.6.2.3]
- prim1 (100196854): primase (DNA) subunit 1 [K02684; EC 2.7.7.102]
- prim2 (100195137): DNA primase large subunit [K02685]
- SSB (106576077): single-strand DNA-binding protein [K03111]
- 106609216: single-strand DNA-binding protein [K03111]
- rnaseh1 (100196582): ribonuclease H1 [K03469; EC 3.1.26.4]
- 106608109: ribonuclease H1-like [K03469; EC 3.1.26.4]
- pold3 (100194857): DNA polymerase delta 3, accessory subunit [K03504]
- pold4 (100286685): DNA polymerase delta 4, accessory subunit [K03505]
- pole4 (100195891): DNA polymerase epsilon subunit 4 [K03506; EC 2.7.7.7]
- DPOE4 (106613703): DNA polymerase epsilon subunit 4-like [K03506; EC 2.7.7.7]
- fen1 (100196000): flap structure-specific endonuclease 1 [K04799; EC 3.1.-.-]
- zgc:110269 (106568705): probable flap endonuclease 1 homolog [K04799; EC 3.1.-.-]
- PCNA (106580445): proliferating cell nuclear antigen-like [K04802]
- PCNA (106585071): proliferating cell nuclear antigen [K04802]
- rfa1 (100196763): Replication protein A 70 kDa DNA-binding subunit [K07466]
- 106612933: replication protein A 70 kDa DNA-binding subunit-like [K07466]
- rpa2 (106583294): replication protein A2 [K10739]
- 106588659: replication protein A 32 kDa subunit-like [K10739]
- 106605109: replication protein A 32 kDa subunit-like [K10739]
- RFA3 (106570310): replication protein A 14 kDa subunit-like [K10740]
- rpa3 (106588685): replication protein A3 [K10740]
- dna2 (106612394): DNA replication helicase/nuclease 2 [K10742; EC 5.6.2.3, 3.1.-.-]
- 106564474: ribonuclease H2 subunit A-like [K10743; EC 3.1.26.4]
- 106564481: ribonuclease H2 subunit A-like [K10743; EC 3.1.26.4]
- rnaseh2b (106586721): ribonuclease H2 subunit B [K10744]
- rnaseh2c (100195558): ribonuclease H2 subunit C [K10745]
- lig1 (106569579): DNA ligase 1 [K10747; EC 6.5.1.1, 6.5.1.6, 6.5.1.7]
- rfc1 (106594440): replication factor C subunit 1 [K10754]
- rfc4 (100195740): replication factor C subunit 4 [K10755]
- rfc2 (100196285): replication factor C (activator 1) 2 [K10755]
- rfc5 (100196545): replication factor C (activator 1) 5 [K10756]
- rfc5 (106585245): replication factor C subunit 5 [K10756]
- rfc3 (106604018): replication factor C subunit 3 [K10756]
